# Nutrient uptake > phosphorus assimilation > phosphate homeostasis > E3 ubiquitin ligase (NLA)

Organism: Asparagus officinalis
Source: MapMan bin assignment (PLAZA 5.0)

Genes assigned to this bin (12):
- evm.TU.AsparagusV1_01.1363.V1.1
- evm.TU.AsparagusV1_01.2280.V1.1
- evm.TU.AsparagusV1_03.438.V1.1
- evm.TU.AsparagusV1_05.940.V1.1
- evm.TU.AsparagusV1_07.1760.V1.1
- evm.TU.AsparagusV1_07.2221.V1.1
- evm.TU.AsparagusV1_07.3386.V1.1
- evm.TU.AsparagusV1_07.974.V1.1
- evm.TU.AsparagusV1_08.1287.V1.1
- evm.TU.AsparagusV1_08.1409.V1.1
- evm.TU.AsparagusV1_08.3093.V1.1
- evm.TU.AsparagusV1_09.1039.V1.1

Identifier: 25.3.3.2
Parent bin: Nutrient uptake > phosphorus assimilation > phosphate homeostasis
